L-leucine biosynthesis in Rubrivivax albus

Class: Amino-acid biosynthesis. Proteins placed by automatic annotation (unreviewed entries).

Sub-pathway: L-leucine from 3-methyl-2-oxobutanoate
Step 1 of 4: 2-isopropylmalate synthase (EC 2.3.3.13). Genes: leuA (ENE75_04555, A0A3S2UT32), leuA (ENE75_04560, A0A437K1D5)
  3-methyl-2-oxobutanoate + acetyl-CoA + H2O = (2S)-2-isopropylmalate + CoA + H(+) [RHEA:21524]
Step 2 of 4: 3-isopropylmalate dehydratase (EC 4.2.1.33). Genes: leuD (ENE75_04070, A0A3S2WXH9), leuC (ENE75_04060, A0A437K152)
  (2R,3S)-3-isopropylmalate = (2S)-2-isopropylmalate [RHEA:32287]
Step 3 of 4: 3-isopropylmalate dehydrogenase (EC 1.1.1.85). Genes: leuB (ENE75_04075, A0A3S3SF33)
  (2R,3S)-3-isopropylmalate + NAD(+) = 4-methyl-2-oxopentanoate + CO2 + NADH [RHEA:32271]
Step 4 of 4: branched-chain-amino-acid transaminase (EC 2.6.1.42). Genes: ilvE (ENE75_11135, A0A437JVK3)
  L-isoleucine + 2-oxoglutarate = (S)-3-methyl-2-oxopentanoate + L-glutamate [RHEA:24801]
  L-leucine + 2-oxoglutarate = 4-methyl-2-oxopentanoate + L-glutamate [RHEA:18321]
  L-valine + 2-oxoglutarate = 3-methyl-2-oxobutanoate + L-glutamate [RHEA:24813]
